A KEGG organism pathway
Organism: Nannospalax galili (Upper Galilee mountains blind mole rat) (Eukaryotes > Animals > Mammals > Rodents)
Projected from a reference pathway through KEGG orthologs, so not all of it need apply to this organism.

[Interactions and regulation (reference wiring, genes placed by orthology)]
- Cd40lg activates Cd40.
- 103726091 [IGH]/103751925 [IGH] binds Fcer1a/Ms4a2/Fcer1g.

[Genes]
- Tnf (103724452): tumor necrosis factor [K03156]
- Cd40 (103751235): CD40 molecule [K03160]
- Cd40lg (103740147): CD40 ligand [K03161]
- Il5 (103747045): interleukin 5 [K05428]
- Il4 (103747047): interleukin 4 [K05430]
- Il9 (103746598): interleukin 9 [K05432]
- Il13 (103747046): interleukin 13 [K05435]
- Il10 (103725974): interleukin 10 [K05443]
- 103724457: HLA class II histocompatibility antigen, DRB1-10 beta chain-like [K06752]
- 103725871: patr class II histocompatibility antigen, DO beta chain-like [K06752]
- 103729147: rano class II histocompatibility antigen, B alpha chain [K06752]
- 103729158: rano class II histocompatibility antigen, A beta chain-like [K06752]
- 103729166: H-2 class II histocompatibility antigen, A-F alpha chain-like [K06752]
- 103729174: rano class II histocompatibility antigen, B-1 beta chain-like [K06752]
- 103731002: SLA class II histocompatibility antigen, DQ haplotype D alpha chain [K06752]
- 103731003: rano class II histocompatibility antigen, A beta chain-like [K06752]
- 103738064: rano class II histocompatibility antigen, B-1 beta chain [K06752]
- 103739735: SMH class II histocompatibility antigen, beta-1 chain-like [K06752]
- 103741888: HLA class II histocompatibility antigen, DR beta 4 chain-like [K06752]
- 103741891: HLA class II histocompatibility antigen, DR alpha chain [K06752]
- 103741892: HLA class II histocompatibility antigen, DRB1-1 beta chain-like [K06752]
- 103745137: RLA class II histocompatibility antigen, DP alpha-1 chain-like [K06752]
- 103745139: HLA class II histocompatibility antigen, DP alpha 1 chain-like [K06752]
- 103747550: HLA class II histocompatibility antigen, DP alpha 1 chain-like [K06752]
- 103747627: SMH class II histocompatibility antigen, beta-1 chain [K06752]
- 103747703: HLA class II histocompatibility antigen, DP alpha 1 chain-like [K06752]
- 103747994: HLA class II histocompatibility antigen, DM alpha chain [K06752]
- 103748078: class II histocompatibility antigen, M beta 1 chain [K06752]
- 103748403: SMH class II histocompatibility antigen, beta-1 chain-like [K06752]
- 103748487: HLA class II histocompatibility antigen, DO alpha chain [K06752]
- 103726091: putative V-set and immunoglobulin domain-containing-like protein IGHV4OR15-8 [K06856]
- 103751925: putative V-set and immunoglobulin domain-containing-like protein IGHV4OR15-8 [K06856]
- Fcer1g (103745950): Fc fragment of IgE receptor Ig [K07983]
- Fcer1a (103740249): high affinity immunoglobulin epsilon receptor subunit alpha [K08089]
- Ms4a2 (103741262): high affinity immunoglobulin epsilon receptor subunit beta [K08090]
- Prg2 (103736627): proteoglycan 2, pro eosinophil major basic protein [K10786]
- Epx (103741788): eosinophil peroxidase [K10788; EC 1.11.1.7]
- Ccl11 (103746070): eotaxin [K16597]

This pathway is Asthma - Nannospalax galili (Upper Galilee mountains blind mole rat).
KEGG pathway ngi05310
Class: Human Diseases > Immune disease
